Organism: Flavihumibacter solisilvae. Proteins placed by automatic annotation (unreviewed entries).

Sub-pathway: glycine from L-serine
Step 1 of 1: glycine hydroxymethyltransferase (EC 2.1.2.1). Genes: glyA (OI18_23170, A0A0C1KSU8)
  (6R)-5,10-methylene-5,6,7,8-tetrahydrofolate + glycine + H2O = (6S)-5,6,7,8-tetrahydrofolate + L-serine [RHEA:15481]

Pathway: glycine biosynthesis (amino-acid biosynthesis) in Flavihumibacter solisilvae.
